Pathway: Pyrimidine metabolism - Halorubrum salinarum
KEGG pathway hsai00240
Organism: Halorubrum salinarum (Prokaryotes > Archaea > Methanobacteriota > Halorubrum)
Projected from a reference pathway through KEGG orthologs, so not all of it need apply to this organism.
Class: Metabolism > Nucleotide metabolism

[De novo pyrimidine biosynthesis, glutamine (+ PRPP) => UMP (module M00051, complete in this genome)]
1) L-Glutamine => Carbamoyl phosphate. 2 ATP + L-Glutamine + HCO3- + H2O <=> 2 ADP + Orthophosphate + L-Glutamate + Carbamoyl phosphate (R00575, EC 6.3.5.5). Catalysed by carbamoyl-phosphate synthase large subunit: carB (HPS36_12685); carbamoyl-phosphate synthase small subunit: carA (HPS36_08695).
2) Carbamoyl phosphate => N-Carbamoyl-L-aspartate. Carbamoyl phosphate + L-Aspartate <=> Orthophosphate + N-Carbamoyl-L-aspartate (R01397, EC 2.1.3.2). Catalysed by aspartate carbamoyltransferase catalytic subunit: pyrB (HPS36_13600); aspartate carbamoyltransferase regulatory subunit: HPS36_13595.
3) N-Carbamoyl-L-aspartate <=> (S)-Dihydroorotate. (S)-Dihydroorotate + H2O <=> N-Carbamoyl-L-aspartate (R01993, EC 3.5.2.3). Catalysed by dihydroorotase: HPS36_10400.
4) (S)-Dihydroorotate <=> Orotate. (S)-Dihydroorotate + Quinone <=> Orotate + Hydroquinone (R01868, EC 1.3.5.2). Catalysed by dihydroorotate dehydrogenase: HPS36_06680.
5) Orotate + 5-Phospho-alpha-D-ribose 1-diphosphate <=> Orotidine 5'-phosphate. Orotidine 5'-phosphate + Diphosphate <=> Orotate + 5-Phospho-alpha-D-ribose 1-diphosphate (R01870, EC 2.4.2.10). Catalysed by orotate phosphoribosyltransferase: HPS36_04960.
6) Orotidine 5'-phosphate => UMP. Orotidine 5'-phosphate <=> UMP + CO2 (R00965, EC 4.1.1.23). Catalysed by orotidine-5'-phosphate decarboxylase: pyrF (HPS36_11970).

[Pyrimidine deoxyribonucleotide biosynthesis, UDP => dTTP (module M00938, complete in this genome)]
1) UDP => dUDP. dUDP + Thioredoxin disulfide + H2O <=> Thioredoxin + UDP (R02018, EC 1.17.4.1). Catalysed by ribonucleoside-diphosphate reductase alpha chain: HPS36_07485, HPS36_08490; ribonucleoside-diphosphate reductase beta chain: HPS36_07480.
2) dUDP <=> dUTP. ATP + dUDP <=> ADP + dUTP (R02331, EC 2.7.4.6). Catalysed by nucleoside-diphosphate kinase: ndk (HPS36_10955).
3) dUTP => dUMP. dUTP + H2O <=> dUMP + Diphosphate (R02100, EC 3.6.1.23). Catalysed by dUTP diphosphatase: HPS36_06155.
4) dUMP => dTMP. dUMP + 5,10-Methylenetetrahydrofolate <=> Dihydrofolate + dTMP (R02101, EC 2.1.1.45). Catalysed by thymidylate synthase: thyA (HPS36_10695).
5) dTMP => dTDP. ATP + dTMP <=> ADP + dTDP (R02094, EC 2.7.4.9). Catalysed by dTMP kinase: HPS36_11995.
6) dTDP <=> dTTP. ATP + dTDP <=> ADP + dTTP (R02093, EC 2.7.4.6). Catalysed by nucleoside-diphosphate kinase: ndk.

[Pyrimidine ribonucleotide biosynthesis, UMP => UDP/UTP,CDP/CTP (module M00052, complete in this genome)]
1) UMP <=> UDP. ATP + UMP <=> ADP + UDP (R00158, EC 2.7.4.22). Catalysed by uridylate kinase: HPS36_08550.
2) UDP <=> UTP. ATP + UDP <=> ADP + UTP (R00156, EC 2.7.4.6). Catalysed by nucleoside-diphosphate kinase: ndk.
3) UTP => CTP. ATP + UTP + Ammonia <=> ADP + Orthophosphate + CTP (R00571, EC 6.3.4.2). Catalysed by CTP synthase: HPS36_07710. Alternatively: ATP + UTP + L-Glutamine + H2O <=> ADP + Orthophosphate + CTP + L-Glutamate (R00573, EC 6.3.4.2). Catalysed by CTP synthase: HPS36_07710.
4) CTP <=> CDP. ATP + CDP <=> ADP + CTP (R00570, EC 2.7.4.6). Catalysed by nucleoside-diphosphate kinase: ndk.

[Deoxyribonucleotide biosynthesis, ADP/GDP/CDP/UDP => dATP/dGTP/dCTP/dUTP (module M00053, complete in this genome)]
1) ADP => dADP. dADP + Thioredoxin disulfide + H2O <=> Thioredoxin + ADP (R02017, EC 1.17.4.1). Catalysed by ribonucleoside-diphosphate reductase alpha chain: HPS36_07485, HPS36_08490; ribonucleoside-diphosphate reductase beta chain: HPS36_07480.
2) dADP => dATP. ATP + dADP <=> ADP + dATP (R01137, EC 2.7.4.6). Catalysed by nucleoside-diphosphate kinase: ndk.
3) New starting compound: GDP => dGDP. dGDP + Thioredoxin disulfide + H2O <=> GDP + Thioredoxin (R02019, EC 1.17.4.1). Catalysed by ribonucleoside-diphosphate reductase alpha chain: HPS36_07485, HPS36_08490; ribonucleoside-diphosphate reductase beta chain: HPS36_07480.
4) dGDP => dGTP. ATP + dGDP <=> ADP + dGTP (R01857, EC 2.7.4.6). Catalysed by nucleoside-diphosphate kinase: ndk.
5) New starting compound: CDP => dCDP. dCDP + Thioredoxin disulfide + H2O <=> Thioredoxin + CDP (R02024, EC 1.17.4.1). Catalysed by ribonucleoside-diphosphate reductase alpha chain: HPS36_07485, HPS36_08490; ribonucleoside-diphosphate reductase beta chain: HPS36_07480.
6) dCDP <=> dCTP. ATP + dCDP <=> ADP + dCTP (R02326, EC 2.7.4.6). Catalysed by nucleoside-diphosphate kinase: ndk.
7) New starting compound: UDP => dUDP. Reaction R02018 (HPS36_07485, HPS36_08490, HPS36_07480), as in step 1 of module M00938.
8) dUDP <=> dUTP. Reaction R02331 (ndk), as in step 2 of module M00938.

[Further reactions]
3-Ureidopropionate => beta-Alanine. 3-Ureidopropionate + H2O <=> beta-Alanine + CO2 + Ammonia (R00905, EC 3.5.1.6). Catalysed by beta-ureidopropionase / N-carbamoyl-L-amino-acid hydrolase: HPS36_12940.
(R)-3-Ureidoisobutyrate => (R)-3-Amino-2-methylpropanoate. (R)-3-Ureidoisobutyrate + H2O <=> (R)-3-Amino-2-methylpropanoate + CO2 + Ammonia (R04666, EC 3.5.1.6). Catalysed by beta-ureidopropionase / N-carbamoyl-L-amino-acid hydrolase: HPS36_12940.
Uracil => UMP. UMP + Diphosphate <=> Uracil + 5-Phospho-alpha-D-ribose 1-diphosphate (R00966, EC 2.4.2.9). Catalysed by uracil phosphoribosyltransferase: upp (HPS36_06985).
UMP => Uridine. UMP + H2O <=> Uridine + Orthophosphate (R00963, EC 3.1.3.5). Catalysed by 5'/3'-nucleotidase: surE (HPS36_08700), HPS36_13470.
Uridine => UMP. ATP + Uridine <=> ADP + UMP (R00964, EC 2.7.1.48). Catalysed by uridine kinase: udk (HPS36_12460).
Uridine => UMP. UTP + Uridine <=> UDP + UMP (R00967). Catalysed by uridine kinase: udk.
Uridine => UMP. GTP + Uridine <=> GDP + UMP (R00968, EC 2.7.1.48). Catalysed by uridine kinase: udk.
Uridine => UMP. ITP + Uridine <=> IDP + UMP (R00970). Catalysed by uridine kinase: udk.
Uridine <=> Uracil. Uridine + Orthophosphate <=> Uracil + alpha-D-Ribose 1-phosphate (R01876, EC 2.4.2.3). Catalysed by uridine phosphorylase: HPS36_02335.
Uridine => UMP. dGTP + Uridine <=> dGDP + UMP (R01880). Catalysed by uridine kinase: udk.
Uridine => UMP. dTTP + Uridine <=> dTDP + UMP (R02097). Catalysed by uridine kinase: udk.
Uridine => UMP. dCTP + Uridine <=> dCDP + UMP (R02327). Catalysed by uridine kinase: udk.
Uridine => UMP. dUTP + Uridine <=> dUDP + UMP (R02332). Catalysed by uridine kinase: udk.
dUMP => dUDP. ATP + dUMP <=> ADP + dUDP (R02098, EC 2.7.4.9). Catalysed by dTMP kinase: HPS36_11995.
dUMP => Deoxyuridine. dUMP + H2O <=> Deoxyuridine + Orthophosphate (R02102, EC 3.1.3.5). Catalysed by 5'/3'-nucleotidase: surE, HPS36_13470.
Deoxyuridine => dUMP. ATP + Deoxyuridine <=> ADP + dUMP (R02099, EC 2.7.1.21). Catalysed by thymidine kinase: HPS36_12405.
Deoxyuridine <=> Uracil. Deoxyuridine + Orthophosphate <=> Uracil + 2-Deoxy-D-ribose 1-phosphate (R02484, EC 2.4.2.3). Catalysed by uridine phosphorylase: HPS36_02335.
dTMP => Thymidine. dTMP + H2O <=> Thymidine + Orthophosphate (R01569, EC 3.1.3.5). Catalysed by 5'/3'-nucleotidase: surE, HPS36_13470.
Thymidine => dTMP. ATP + Thymidine <=> ADP + dTMP (R01567, EC 2.7.1.21). Catalysed by thymidine kinase: HPS36_12405.
Cytidine => CMP. ATP + Cytidine <=> ADP + CMP (R00513, EC 2.7.1.48). Catalysed by uridine kinase: udk.
CMP => Cytidine. CMP + H2O <=> Cytidine + Orthophosphate (R00511, EC 3.1.3.5). Catalysed by 5'/3'-nucleotidase: surE, HPS36_13470.
Cytidine => CMP. UTP + Cytidine <=> UDP + CMP (R00516). Catalysed by uridine kinase: udk.
CMP <=> CDP. ATP + CMP <=> ADP + CDP (R00512, EC 2.7.4.25). Catalysed by CMP/dCMP kinase: HPS36_11335, HPS36_14165.
dCMP => Deoxycytidine. dCMP + H2O <=> Deoxycytidine + Orthophosphate (R01664, EC 3.1.3.5). Catalysed by 5'/3'-nucleotidase: surE, HPS36_13470.
dCMP <=> dCDP. ATP + dCMP <=> ADP + dCDP (R01665, EC 2.7.4.25). Catalysed by CMP/dCMP kinase: HPS36_11335, HPS36_14165.
2'-Deoxy-5-hydroxymethylcytidine-5'-diphosphate => 2'-Deoxy-5-hydroxymethylcytidine-5'-triphosphate. 2'-Deoxy-5-hydroxymethylcytidine-5'-diphosphate + ATP <=> 2'-Deoxy-5-hydroxymethylcytidine-5'-triphosphate + ADP (R00139, EC 2.7.4.6). Catalysed by nucleoside-diphosphate kinase: ndk.
Deoxycytidine => Deoxyuridine. Deoxycytidine + H2O <=> Deoxyuridine + Ammonia (R02485, EC 3.5.4.5). Catalysed by cytidine deaminase: cdd (HPS36_02360).
dCTP => dUTP. dCTP + H2O <=> dUTP + Ammonia (R02325, EC 3.5.4.13). Catalysed by dCTP deaminase: HPS36_03275.
Cytidine => CMP. GTP + Cytidine <=> GDP + CMP (R00517, EC 2.7.1.48). Catalysed by uridine kinase: udk.
Cytidine => CMP. dATP + Cytidine <=> dADP + CMP (R01548). Catalysed by uridine kinase: udk.
Cytidine => Uridine. Cytidine + H2O <=> Uridine + Ammonia (R01878, EC 3.5.4.5). Catalysed by cytidine deaminase: cdd.
Cytidine => CMP. dGTP + Cytidine <=> dGDP + CMP (R02091). Catalysed by uridine kinase: udk.
Cytidine => CMP. dCTP + Cytidine <=> dCDP + CMP (R02371). Catalysed by uridine kinase: udk.
Cytidine => CMP. dUTP + Cytidine <=> dUDP + CMP (R02372). Catalysed by uridine kinase: udk.
2',3'-Cyclic UMP => 3'-UMP. 2',3'-Cyclic UMP + H2O <=> 3'-UMP (R03538, EC 3.1.4.16). Catalysed by 2',3'-cyclic-nucleotide 2'-phosphodiesterase / 3'-nucleotidase: HPS36_14950.
3'-UMP => Uridine. 3'-UMP + H2O <=> Uridine + Orthophosphate (R01877, EC 3.1.3.6). Catalysed by 2',3'-cyclic-nucleotide 2'-phosphodiesterase / 3'-nucleotidase: HPS36_14950; 5'/3'-nucleotidase: surE, HPS36_13470.
2',3'-Cyclic CMP => 3'-CMP. 2',3'-Cyclic CMP + H2O <=> 3'-CMP (R03929, EC 3.1.4.16). Catalysed by 2',3'-cyclic-nucleotide 2'-phosphodiesterase / 3'-nucleotidase: HPS36_14950.
3'-CMP => Cytidine. 3'-CMP + H2O <=> Cytidine + Orthophosphate (R02370, EC 3.1.3.6). Catalysed by 2',3'-cyclic-nucleotide 2'-phosphodiesterase / 3'-nucleotidase: HPS36_14950; 5'/3'-nucleotidase: surE, HPS36_13470.

[Modules complete in this genome]
De novo pyrimidine biosynthesis, glutamine (+ PRPP) => UMP (M00051)
Pyrimidine ribonucleotide biosynthesis, UMP => UDP/UTP,CDP/CTP (M00052)
Deoxyribonucleotide biosynthesis, ADP/GDP/CDP/UDP => dATP/dGTP/dCTP/dUTP (M00053)
Pyrimidine deoxyribonucleotide biosynthesis, UDP => dTTP (M00938)
Pentose bisphosphate pathway (nucleoside degradation), archaea, nucleoside/NMP => 3-PGA/glycerone phosphate (M00968)
